Pectin degradation in Chryseobacterium koreense CCUG 49689

Class: Glycan metabolism. Proteins placed by automatic annotation (unreviewed entries).

Sub-pathway: 2-dehydro-3-deoxy-D-gluconate from pectin
Step 1 of 5: pectinesterase (EC 3.1.1.11). Genes: ACM44_09710 (A0A0J7IX86)
  [(1->4)-alpha-D-galacturonosyl methyl ester](n) + n H2O = [(1->4)-alpha-D-galacturonosyl](n) + n methanol + n H(+) [RHEA:22380]
Step 4 of 5: 5-dehydro-4-deoxy-D-glucuronate isomerase (EC 5.3.1.17). Genes: kduI (ACM44_09825, A0A0J7IY35)
  5-dehydro-4-deoxy-D-glucuronate = 3-deoxy-D-glycero-2,5-hexodiulosonate [RHEA:23896]
